MapMan bin: Solute transport > carrier-mediated transport > APC superfamily > NCS-1 family > nucleobase cation transporter (PLUTO)
Species: Chenopodium quinoa
Database: MapMan bin assignment (PLAZA 5.0)
Identifier: 24.2.3.2.1
Parent bin: Solute transport > carrier-mediated transport > APC superfamily > NCS-1 family

Genes assigned to this bin (2):
- AUR62026979
- LOC110734690 (purine-uracil permease NCS1-like)
